Organism: Rattus norvegicus (translated from human by orthology)

Regulation collected from pathway and interaction resources:
1. Signalling regulators without a cited paper, each activates [this gene product]: A6HIT8 [Wang]
2. Signalling regulators without a cited paper, each inhibits [this gene product]: Guca2a [Wang]
3. Rela induces transcription of [this gene product] [ExTRI, NTNU.Curated, TRRUST, DoRothEA confidence D; PMID 18764868, 19908244]
4. Mef2c induces transcription of [this gene product] [Pavlidis2021; PMID 28115742]
5. Nfkb1 induces transcription of [this gene product] [TRRUST, DoRothEA confidence D; PMID 18764868]
6. Binding partners, no direction known: Ldlrad1 [HuRI, IntAct; PMID 25416956, 31515488, 32296183]

Target: A6HU14
Identifier: A6HU14